Organism: Salvia bowleyana
Source: MapMan bin assignment (PLAZA 5.0)

Core components (6):
SalBow1G0548, SalBow1G0865, SalBow1G4695, SalBow3G0312, SalBow3G4020, SalBow6G3934

Peripheral components (8):
SalBow8G4928, SalBow5G5124, SalBow6G2010, SalBow5G5549, SalBow5G1811, SalBow6G5744, SalBow5G4266, SalBow6G1776

MapMan bin: Protein biosynthesis > mRNA quality control > Exon Junction complex (EJC)
Identifier: 17.3.1
Parent bin: Protein biosynthesis > mRNA quality control
Child terms with annotated genes: Protein biosynthesis > mRNA quality control > Exon Junction complex (EJC) > core components (6); Protein biosynthesis > mRNA quality control > Exon Junction complex (EJC) > peripheral components (8)
